UMP biosynthesis via de novo pathway in Methanosarcina spelaei

Class: Pyrimidine metabolism. Proteins placed by automatic annotation (unreviewed entries).

Sub-pathway: (S)-dihydroorotate from bicarbonate
Step 1 of 3: carbamoyl-phosphate synthase (glutamine-hydrolyzing) (EC 6.3.5.5); glutaminase (EC 3.5.1.2). Genes: carA (ASJ81_06285, A0A2A2HT12)
  hydrogencarbonate + L-glutamine + 2 ATP + H2O = carbamoyl phosphate + L-glutamate + 2 ADP + phosphate + 2 H(+) [RHEA:18633]
  L-glutamine + H2O = L-glutamate + NH4(+) [RHEA:15889]
Step 1 of 3: carbamoyl-phosphate synthase (glutamine-hydrolyzing) (EC 6.3.5.5); carbamoyl-phosphate synthase (ammonia) (EC 6.3.4.16). Genes: carB (ASJ81_06280, A0A2A2HSS1)
  hydrogencarbonate + L-glutamine + 2 ATP + H2O = carbamoyl phosphate + L-glutamate + 2 ADP + phosphate + 2 H(+) [RHEA:18633]
  hydrogencarbonate + NH4(+) + 2 ATP = carbamoyl phosphate + 2 ADP + phosphate + 2 H(+) [RHEA:18029]
Step 2 of 3: aspartate carbamoyltransferase (EC 2.1.3.2). Genes: pyrB (ASJ81_07680, A0A2A2HSF3)
  carbamoyl phosphate + L-aspartate = N-carbamoyl-L-aspartate + phosphate + H(+) [RHEA:20013]
Step 3 of 3: dihydroorotase (EC 3.5.2.3). Genes: pyrC (ASJ81_18320, A0A2A2HV04)
  (S)-dihydroorotate + H2O = N-carbamoyl-L-aspartate + H(+) [RHEA:24296]

Sub-pathway: orotate from (S)-dihydroorotate (NAD(+) route)
Step 1 of 1: dihydroorotate dehydrogenase (NAD(+)) (EC 1.3.1.14). Genes: pyrD (ASJ81_15485, A0A2A2HXF2)
  (S)-dihydroorotate + NAD(+) = orotate + NADH + H(+) [RHEA:13513]
  (S)-dihydroorotate + A = orotate + AH2 [RHEA:18073]

Sub-pathway: UMP from orotate
Step 1 of 2: orotate phosphoribosyltransferase (EC 2.4.2.10). Genes: pyrE (ASJ81_05800, A0A2A2HU81)
  orotidine 5'-phosphate + diphosphate = orotate + 5-phospho-alpha-D-ribose 1-diphosphate [RHEA:10380]
Step 2 of 2: orotidine-5'-phosphate decarboxylase (EC 4.1.1.23). Genes: ASJ81_11965 (A0A2A2HNR7), pyrF (ASJ81_15270, A0A2A2HX51)
  orotidine 5'-phosphate + H(+) = UMP + CO2 [RHEA:11596]

Not placed at a step:
Other members. Genes: pyrK (ASJ81_15480, A0A2A2HXS3)
